One subsystem of EMBL GEMs Parapedobacter indicus RK1, a genome-scale metabolic model of Parapedobacter indicus RK1: 7 reactions and 6 genes.
The model file names no subsystems; reactions are grouped by the subsystem or pathway that their identifiers have in BiGG, VMH, KEGG or MetaCyc, so a group may be only a fragment of its pathway.

1. Acetate kinase, EC 2.7.2.15
   Acetate + ATP <=> Acetyl phosphate + ADP  (cytosol)

2. Acetyl-CoA synthetase, EC 6.2.1.1
   Acetate + ATP + CoA => Acetyl-CoA + AMP + Diphosphate  (cytosol)
   Genes: WP_090628337.1

3. Succinyl-CoA:acetate CoA transferase, EC 2.8.3.18
   Acetate + Succinyl-CoA <=> Acetyl-CoA + Succinate  (cytosol)
   Genes: WP_090623422.1

4. Aldose reductase (acetol)
   Acetol + H+ + NADPH => (S)-Propane-1,2-diol + NADP+  (cytosol)

5. (S)-Malate:(acceptor) oxidoreductase, EC 1.1.5.4
   FAD + L-Malate => FADH2 + Oxaloacetate  (cytosol)
   Genes: WP_090623724.1

6. D-lactate dehydrogenase, EC 1.1.1.28
   D-Lactate + NAD+ <=> H+ + NADH + Pyruvate  (cytosol)
   Genes: WP_090626700.1

7. Pyruvate flavodoxin oxidoreductase, EC 1.2.7.-, 1.2.7.1
   CoA + H+ + Pyruvate + Flavodoxin (oxidized) - obsolete => Acetyl-CoA + CO2 + Flavodoxin (reduced) - obsolete  (cytosol)
   Genes: WP_090626065.1 and WP_090630463.1

Subsystem: Pyruvate metabolism